One subsystem of 755172.32 (emmamglass/ProbioticsAndWomensHealth), a genome-scale metabolic model of Aedoeadaptatus coxii: 6 reactions and 5 genes.
The model file names no subsystems; reactions are grouped by the subsystem or pathway that their identifiers have in BiGG, VMH, KEGG or MetaCyc, so a group may be only a fragment of its pathway.
Gene identifiers with a prefix, such as ped:ING2D1G_0962, appear to be sequence matches in KEGG and can belong to other species.

reaction | equation | compartment | EC | gene rule | PMID
Gtp 8,9-Hydrolase | H2O + GTP -> Formamidopyrimidine nucleoside triphosphate + H+ | cytosol | 3.5.4.16 | ped:ING2D1G_0962 | -
Formamidopyrimidine Nucleoside Triphosphate Amidohydrolase | H2O + Formamidopyrimidine nucleoside triphosphate <-> Formate + 2,5-Diaminopyrimidine nucleoside triphosphate + H+ | cytosol | 3.5.4.16 | ped:ING2D1G_0962 | -
2,5-Diaminopyrimidine Nucleoside Triphosphate Mutase | 2,5-Diaminopyrimidine nucleoside triphosphate <-> 2,5-Diamino-6-(5'-triphosphoryl-3',4'-trihydroxy-2'-oxopentyl)- amino-4-oxopyrimidine | cytosol | 3.5.4.16 | ped:ING2D1G_0962 | -
2-Amino-4-Hydroxy-6-(Erythro-1,2,3-Trihydroxypropyl) Dihydropteridine Triphosphate Hydrolase | 2,5-Diamino-6-(5'-triphosphoryl-3',4'-trihydroxy-2'-oxopentyl)- amino-4-oxopyrimidine -> 7,8-Dihydroneopterin 3'-triphosphate + H2O | cytosol | 3.5.4.16 | ped:ING2D1G_0962 | -
2-Amino-4-Hydroxy-6-(Erythro-1,2,3-Trihydroxypropyl) Dihydropteridine Triphosphate Phosphohydrolase (Alkaline Optimum) | 3 H2O + 7,8-Dihydroneopterin 3'-triphosphate -> Dihydroneopterin + 3 Phosphate + 2 H+ | cytosol | 3.1.3.1 | llm:llmg_1854 | -
Molybdenum Cofactor Biosynthesis Protein 1 | H2O + GTP -> 8-amino-2,12,12-trihydroxy-4,4a,5a,6,9,10,11,11a,12,12a-decahydro-[1,3,2]dioxaphosphinino[4',5':5,6]pyrano[3,2-g]pteridine 2-oxide + PPi + H+ | cytosol | 4.1.99.18 | mig:Metig_1758 or hbu:Hbut_1201 or pchi:PC41400_26035 | -

Genes: ped:ING2D1G_0962, mig:Metig_1758, hbu:Hbut_1201, pchi:PC41400_26035, llm:llmg_1854

Subsystem: Folate biosynthesis